Gluconeogenesis in Halopseudomonas yangmingensis

Class: Carbohydrate biosynthesis. Proteins placed by automatic annotation (unreviewed entries).

Member: pyruvate, water dikinase (EC 2.7.9.2). Genes: SAMN05216217_104177 (A0A1I4QIV3)
  pyruvate + ATP + H2O = phosphoenolpyruvate + AMP + phosphate + 2 H(+) [RHEA:11364]
Member: glucose-6-phosphate isomerase (EC 5.3.1.9). Genes: pgi (SAMN05216217_11250, A0A1I4T0P0)
  alpha-D-glucose 6-phosphate = beta-D-fructose 6-phosphate [RHEA:11816]
Member: triose-phosphate isomerase (EC 5.3.1.1). Genes: tpiA (SAMN05216217_11543, A0A1I4TPD8)
  D-glyceraldehyde 3-phosphate = dihydroxyacetone phosphate [RHEA:18585]
Member: phosphoenolpyruvate carboxykinase (ATP) (EC 4.1.1.49). Genes: pckA (SAMN05216217_102120, A0A1I4P4Q2)
  oxaloacetate + ATP = phosphoenolpyruvate + ADP + CO2 [RHEA:18617]
